UDP-alpha-D-glucuronate biosynthesis in Dictyobacter alpinus

Class: Nucleotide-sugar biosynthesis. Proteins placed by automatic annotation (unreviewed entries).

Sub-pathway: UDP-alpha-D-glucuronate from UDP-alpha-D-glucose
Step 1 of 1: UDP-glucose 6-dehydrogenase (EC 1.1.1.22). Genes: KDA_23180 (A0A402B661)
  UDP-alpha-D-glucose + 2 NAD(+) + H2O = UDP-alpha-D-glucuronate + 2 NADH + 3 H(+) [RHEA:23596]
